Clusters of the STRING functional association network
Organism: Neurospora crassa OR74A

Las1 complex, and MMS19, C-terminal: NCU11261, NCU03747, NCU05389, NCU02237, NCU02357
Mixed, incl. Amino acid permease, conserved site, and Cation transporter: NCU08490, hak-1, trk, NCU00306, NCU07129, NCU06328, NCU06294, NCU05776
Mixed, incl. HDL remodeling, and Interferon-induced 6-16 family: NCU08974, NCU08166, NCU07995, NCU00161, NCU04486
Mixed, incl. Magnesium ion transport, and Glycosyl hydrolases family 18: NCU11312, NCU01393, NCU07197, NCU06713, NCU04188, npc-2, NCU09992, NCU08178, NCU02359, NCU06968, NCU03312, mrs2, NCU01879, yop-1, msp-45, sey1, NCU12033, NCU01852
Endoplasmic reticulum inheritance, and Endoplasmic reticulum tubular network organization: NCU02359, NCU06968, NCU01879, yop-1, sey1
Magnesium transporter Alr1-like, and Mitochondrial magnesium ion transmembrane transport: NCU11312, NCU07197, NCU03312, mrs2, NCU01852
Mixed, incl. EMC complex, and Protein insertion into ER membrane: NCU10273, NCU11402, NCU01655, NCU03429, NCU01739, NCU04651, NCU01356, NCU01351, NCU01190, NCU01105, NCU05377, NCU04998, NCU05084, NCU05015, NCU05012, NCU05067, NCU00214, NCU06443, NCU03940, NCU10035, get-1, NCU06935, NCU04896, NCU09160, NCU02378, NCU07108, NCU07009, NCU05231, NCU08038, NCU07875, NCU07637, NCU06214, NCU08743, NCU09386, NCU00763, NCU02773, NCU08619, NCU02747, NCU02723, NCU00966, NCU01910, NCU02940, NCU02899, NCU00614, get3, NCU04650, NCU16541, NCU16593, NCU16539, NCU06839, NCU16538, NCU10788, NCU03120
Mixed, incl. EMC complex, and Protein insertion into ER membrane: NCU10273, NCU11402, NCU01655, NCU01739, NCU04651, NCU01356, NCU01351, NCU01190, NCU01105, NCU05377, NCU04998, NCU05084, NCU05015, NCU05012, NCU00214, NCU06443, NCU10035, get-1, NCU09160, NCU02378, NCU07108, NCU07009, NCU05231, NCU07875, NCU07637, NCU08743, NCU09386, NCU00763, NCU00966, NCU01910, NCU02899, NCU00614, get3, NCU04650, NCU16541, NCU16593, NCU16539, NCU06839, NCU16538, NCU10788, NCU03120
Mixed, incl. EMC complex, and Protein insertion into ER membrane: NCU10273, NCU11402, NCU01655, NCU01739, NCU04651, NCU01356, NCU01351, NCU01190, NCU05377, NCU04998, NCU05015, NCU05012, NCU00214, NCU06443, NCU10035, get-1, NCU09160, NCU02378, NCU07108, NCU07009, NCU05231, NCU07875, NCU07637, NCU08743, NCU09386, NCU00966, NCU02899, NCU00614, get3, NCU16541, NCU16593, NCU16539, NCU06839, NCU16538, NCU10788, NCU03120
Mixed, incl. EMC complex, and Protein insertion into ER membrane: NCU10273, NCU11402, NCU01655, NCU01739, NCU04651, NCU01356, NCU01351, NCU01190, NCU05377, NCU05015, NCU05012, NCU00214, NCU06443, NCU10035, get-1, NCU09160, NCU02378, NCU07108, NCU07009, NCU05231, NCU08743, NCU09386, NCU00966, NCU02899, NCU00614, get3, NCU16541, NCU16539, NCU06839, NCU16538, NCU10788
Mixed, incl. EMC complex, and Protein insertion into ER membrane: NCU10273, NCU11402, NCU01655, NCU01739, NCU04651, NCU01190, NCU05377, NCU05015, NCU00214, NCU06443, NCU10035, get-1, NCU02378, NCU07108, NCU05231, NCU08743, NCU09386, NCU00966, NCU02899, NCU00614, get3, NCU16541, NCU16539, NCU06839, NCU16538, NCU10788
Mixed, incl. Protein insertion into ER membrane, and Calcium:sodium antiporter activity: NCU10273, NCU01190, NCU05377, NCU05015, NCU00214, NCU06443, NCU10035, get-1, NCU02378, NCU07108, NCU08743, NCU02899, get3, NCU16541, NCU16539, NCU06839, NCU16538, NCU10788
Mixed, incl. Protein insertion into ER membrane, and TRC complex: NCU10273, NCU01190, NCU00214, NCU06443, NCU10035, get-1, NCU02378, NCU08743, NCU02899, get3, NCU06839, NCU10788
GET complex, and TRC complex: NCU10273, NCU01190, NCU06443, get-1, get3
EMC complex: NCU11402, NCU04651, NCU05231, NCU00966, NCU00614
Mixed, incl. PGAP5/Cdc1/Ted1, and Got1/Sft2-like family: NCU05067, NCU06214, NCU02773, NCU02723, NCU02940
Mixed, incl. HMG-I/HMG-Y, DNA-binding, conserved site, and Acetyltransferase (GNAT) domain: NCU08953, NCU08440, NCU06897, NCU05208, NCU07933
Mixed, incl. Zinc ion transport, and Carbohydrate derivative transmembrane transporter activity: NCU10721, NCU11342, NCU01451, rpn-4, NCU05157, NCU06699, NCU01212, NCU05453, NCU02980, NCU03710, NCU04537, NCU00175, NCU03989, NCU00029, NCU00025, ampp, NCU06473, NCU09914, NCU09525, NCU09887, NCU02434, NCU09792, NCU04819, NCU04818, NCU05492, NCU05609, asd-3, NCU01254, NCU07262, NCU07257, NCU06380, NCU07709, NCU06316, NCU05678, tzn-1, vrg-4, ncw-3, NCU08428, NCU00542, NCU03247, NCU02089, NCU03097, NCU09806, NCU03145, NCU09742, NCU07441, NCU00860, NCU03121, NCU07508, NCU02880, NCU02879, NCU02524, NCU00648, NCU05123, NCU01456, NCU01734, NCU03471, NCU09368, NCU07352
Mixed, incl. Zinc ion transport, and Nucleotide-sugar transmembrane transport: NCU10721, NCU11342, NCU05157, NCU06699, NCU01212, NCU05453, NCU02980, NCU03710, NCU04537, NCU03989, NCU00029, NCU00025, ampp, NCU06473, NCU09887, NCU09792, NCU04819, NCU04818, NCU05492, NCU01254, NCU07262, NCU06380, NCU07709, NCU05678, vrg-4, NCU00542, NCU03097, NCU03145, NCU00860, NCU02524, NCU00648, NCU01456, NCU03471, NCU09368
Mixed, incl. Nucleotide-sugar transmembrane transport, and Sugar phosphate transporter domain: NCU10721, NCU11342, NCU05453, NCU02980, NCU04537, NCU00025, ampp, NCU09887, NCU09792, NCU05492, vrg-4, NCU00542, NCU03097, NCU02524, NCU00648, NCU01456, NCU03471
Nucleotide-sugar transmembrane transporter activity, and Sugar phosphate transporter domain: NCU10721, NCU05453, NCU02980, NCU00025, NCU09887, NCU09792, vrg-4, NCU00542, NCU01456, NCU03471
Transport of nucleotide sugars: NCU10721, NCU05453, NCU02980, NCU09792, vrg-4
Zinc ion transport, and Zinc/iron permease: NCU06699, NCU00029, NCU06473, NCU04819, NCU04818, NCU01254, NCU07262, NCU06380, NCU07709, NCU03145, NCU00860, NCU09368
Zinc ion transmembrane transporter activity: NCU00029, NCU06473, NCU01254, NCU07262, NCU06380, NCU07709
Mostly uncharacterized, incl. Zinc ion import across plasma membrane, and Ascospore-type prospore-specific spindle pole body remodeling: NCU01451, rpn-4, NCU00175, NCU09914, NCU09525, NCU02434, NCU05609, asd-3, NCU07257, NCU06316, tzn-1, ncw-3, NCU08428, NCU03247, NCU02089, NCU09742, NCU07441, NCU03121, NCU07508, NCU02880, NCU02879, NCU01734, NCU07352
Mostly uncharacterized, incl. Zinc ion import across plasma membrane, and Ascospore-type prospore-specific spindle pole body remodeling: NCU01451, rpn-4, NCU00175, NCU09525, NCU05609, asd-3, NCU06316, tzn-1, ncw-3, NCU08428, NCU03247, NCU02089, NCU09742, NCU07441, NCU03121, NCU07508, NCU02879, NCU01734
Mixed, incl. Rab geranylgeranyltransferase activity, and Hydrolase activity, hydrolyzing O-glycosyl compounds: NCU00175, NCU09525, NCU05609, NCU02089, NCU07508
Mixed, incl. Mitochondrial phosphate ion transmembrane transport, and Regulation of cellular response to amino acid starvation: NCU10360, aac, NCU03561, NCU01795, NCU01183, NCU05391, NCU05390, NCU04354, NCU05075, NCU00389, NCU10027, NCU06879, NCU09381, NCU02801, NCU01689, NCU07465
Zinc ion import across plasma membrane, and Gluconeogenesis: NCU01451, rpn-4, tzn-1, NCU08428, NCU02879
Mostly uncharacterized, incl. Protein O-GlcNAc transferase activity, and Response to mechanical stimulus: NCU10687, NCU03449, NCU01026, NCU01672, NCU04630, NCU09691, NCU08954, NCU01421, NCU01315, NCU06751, NCU00387, NCU03928, NCU00363, NCU06926, NCU08680, NCU07924, NCU06750, NCU09260, pns-1, NCU05574, NCU06707, NCU02609, NCU06844, NCU05386
Mixed, incl. GTP1/OBG, conserved site, and Tricarboxylate secondary active transmembrane transporter activity: NCU01795, NCU01183, NCU05075, NCU00389, NCU06879, NCU09381
Mixed, incl. Protein O-GlcNAc transferase activity, and DEUBAD domain: NCU10687, NCU01026, NCU04630, NCU01421, NCU01315, NCU00363, NCU06926, pns-1, NCU05574, NCU06707, NCU02609, NCU06844
Protein O-GlcNAc transferase activity, and Choline transporter-like: NCU04630, NCU01315, NCU00363, pns-1, NCU05574
Mixed, incl. Ubl conjugation pathway: NCU10687, NCU01026, NCU01421, NCU02609, NCU06844
Mixed, incl. PITH domain, and NFACT, RNA-binding domain: NCU08954, NCU06751, NCU00387, NCU03928, NCU07924, NCU06750, NCU05386
Mixed, incl. WLM domain, and L-ornithine transmembrane transporter activity: arg-13, NCU01811, NCU01810, NCU01420, NCU09679, NCU01186, NCU06782, NCU04465, NCU00241, NCU09888, NCU09227, NCU09226, NCU01274, NCU09804, NCU02946
Mixed, incl. Ornithine transport, and SUMOylation of transcription cofactors: arg-13, NCU01186, NCU00241, NCU01274, NCU09804
Mixed, incl. WLM domain, and PLD-like domain: NCU01420, NCU09679, NCU06782, NCU04465, NCU09227, NCU09226
Mixed, incl. GID complex, and Palmitoyl hydrolase activity: NCU11236, NCU11237, NCU01463, NCU07154, NCU04655, NCU06737, NCU02022, NCU01111, NCU04360, NCU05077, NCU05038, NCU00026, NCU04471, NCU00388, NCU07149, NCU04406, NCU09420, NCU07742, NCU07417, NCU09955, fyv-10, NCU09222, NCU06927, NCU02459, NCU06113, NCU05814, NCU07135, NCU05514, NCU01409, NCU04101, NCU05222, NCU05276, NCU06576, NCU06367, NCU06285, NCU07816, NCU08386, NCU02071, NCU00918, NCU00898, NCU03108, tvp23, NCU01886, yif1, ssh4, NCU09504, NCU00024, NCU08986, stk-51, NCU16399
Mixed, incl. GID complex, and Integral component of Golgi membrane: NCU11236, NCU11237, NCU01463, NCU07154, NCU06737, NCU04360, NCU05077, NCU05038, NCU00026, NCU04471, NCU00388, NCU04406, NCU07742, NCU07417, NCU09955, fyv-10, NCU09222, NCU05814, NCU07135, NCU05514, NCU01409, NCU04101, NCU05222, NCU05276, NCU06367, NCU06285, NCU07816, NCU00918, NCU00898, NCU03108, tvp23, NCU01886, yif1, ssh4, NCU00024, NCU08986, NCU16399
